Organism: Zea mays
Source: MapMan bin assignment (PLAZA 5.0)

Component SR-alpha (2):
LOC100191673, Zm00001eb146090

Component SR-beta (6):
LOC100193087, LOC100283769, Zm00001eb010350, Zm00001eb022020, Zm00001eb089870, Zm00001eb397120

MapMan bin: Protein translocation > endoplasmic reticulum > co-translational insertion system > SRP (signal recognition particle) receptor complex
Identifier: 23.3.1.2
Parent bin: Protein translocation > endoplasmic reticulum > co-translational insertion system
Child terms with annotated genes: Protein translocation > endoplasmic reticulum > co-translational insertion system > SRP (signal recognition particle) receptor complex > component SR-alpha (2); Protein translocation > endoplasmic reticulum > co-translational insertion system > SRP (signal recognition particle) receptor complex > component SR-beta (6)
